Fatty acid degradation - Enterococcus mundtii
KEGG pathway emu00071
Organism: Enterococcus mundtii (Prokaryotes > Bacteria > Bacilli > Enterococcus)
The steps and any description are KEGG's general ones. This genome's genes are matched to them by orthology.
Class: Metabolism > Lipid metabolism

Reactions:
* 3-Oxohexanoyl-CoA <=> Butanoyl-CoA + Acetyl-CoA. Acetyl-CoA + Butanoyl-CoA <=> CoA + 3-Oxohexanoyl-CoA (R01177, EC 2.3.1.9). Catalysed by acetyl-CoA C-acetyltransferase: EMQU_1045.
* Acetoacetyl-CoA <=> Acetyl-CoA. 2 Acetyl-CoA <=> CoA + Acetoacetyl-CoA (R00238, EC 2.3.1.9). Catalysed by acetyl-CoA C-acetyltransferase: EMQU_1045.
* Primary alcohol <=> Aldehyde. Primary alcohol + NAD+ <=> Aldehyde + NADH + H+ (R00623, EC 1.1.1.1). Catalysed by S-(hydroxymethyl)glutathione dehydrogenase / alcohol dehydrogenase: fdh (EMQU_0315), EMQU_0525; acetaldehyde dehydrogenase / alcohol dehydrogenase: EMQU_0224.
* Aldehyde <=> Fatty acid. Aldehyde + NAD+ + H2O <=> Fatty acid + NADH + H+ (R00631, EC 1.2.1.3). Catalysed by aldehyde dehydrogenase (NAD+): EMQU_0481.
